Organism: Dethiobacter alkaliphilus AHT 1. Proteins placed by automatic annotation (unreviewed entries).

Sub-pathway: spermidine from putrescine
Step 1 of 1: spermidine synthase (EC 2.5.1.16). Genes: speE (DealDRAFT_1721, C0GGG8)
  S-adenosyl 3-(methylsulfanyl)propylamine + putrescine = S-methyl-5'-thioadenosine + spermidine + H(+) [RHEA:12721]
Step 1 of 1: spermidine synthase (EC 2.5.1.16); thermospermine synthase (EC 2.5.1.79). Genes: speE (DealDRAFT_2064, C0GHV5)
  S-adenosyl 3-(methylsulfanyl)propylamine + putrescine = S-methyl-5'-thioadenosine + spermidine + H(+) [RHEA:12721]
  S-adenosyl 3-(methylsulfanyl)propylamine + spermidine = thermospermine + S-methyl-5'-thioadenosine + H(+) [RHEA:30515]

Pathway: spermidine biosynthesis (amine and polyamine biosynthesis) in Dethiobacter alkaliphilus AHT 1.
